# Cytoskeleton organisation > endoplasmic reticulum-cytoskeleton-plasma membrane interface

Organism: Cenchrus purpureus
Source: MapMan bin assignment (PLAZA 5.0)

Cytoskeleton organisation > endoplasmic reticulum-cytoskeleton-plasma membrane interface > contact site protein (VAP27) (35):
GWHGAORA000087, GWHGAORA001269, GWHGAORA002740, GWHGAORA013087, GWHGAORA013097, GWHGAORA013116, GWHGAORA018558, GWHGAORA021920, GWHGAORA022071, GWHGAORA022087, GWHGAORA023166, GWHGAORA024642, GWHGAORA024678, GWHGAORA024723, GWHGAORA030262, GWHGAORA030269, GWHGAORA030277, GWHGAORA035253, GWHGAORA035845, GWHGAORA035853, GWHGAORA035863, GWHGAORA037708, GWHGAORA037712, GWHGAORA046178, GWHGAORA046461,
GWHGAORA046490, GWHGAORA052057, GWHGAORA060003, GWHGAORA060037, GWHGAORA060125, GWHGAORA062442, GWHGAORA062455, GWHGAORA062553, GWHGAORA062587, GWHGAORA064825

Cytoskeleton organisation > endoplasmic reticulum-cytoskeleton-plasma membrane interface > actin-binding protein (NET3) (3):
- GWHGAORA005885
- GWHGAORA006011
- GWHGAORA049877

Identifier: 20.7
Parent bin: Cytoskeleton organisation
Child terms with annotated genes: Cytoskeleton organisation > endoplasmic reticulum-cytoskeleton-plasma membrane interface > contact site protein (VAP27) (35); Cytoskeleton organisation > endoplasmic reticulum-cytoskeleton-plasma membrane interface > actin-binding protein (NET3) (3)
